MapMan bin: RNA processing > RNA modification > tRNA maturation > tRNA methylation > tRNA cytidine-methyltransferase (TRM4)
Species: Lotus japonicus
Database: MapMan bin assignment (MapMan store resource 543)
Identifier: 16.2.4.12.9
Parent bin: RNA processing > RNA modification > tRNA maturation > tRNA methylation

Genes assigned to this bin (2):
- lotjagi6g1v0092300
- lotjagi4g1v0395400
